(R)-pantothenate biosynthesis in Amnibacterium kyonggiense

Class: Cofactor biosynthesis. Proteins placed by automatic annotation (unreviewed entries).

Sub-pathway: (R)-pantoate from 3-methyl-2-oxobutanoate
Step 1 of 2: 3-methyl-2-oxobutanoate hydroxymethyltransferase (EC 2.1.2.11). Genes: panB (CLV52_2499, A0A4R7FMB0)
  (6R)-5,10-methylene-5,6,7,8-tetrahydrofolate + 3-methyl-2-oxobutanoate + H2O = 2-dehydropantoate + (6S)-5,6,7,8-tetrahydrofolate [RHEA:11824]
Step 2 of 2: 2-dehydropantoate 2-reductase (EC 1.1.1.169). Genes: CLV52_2740 (A0A4R7FE65), CLV52_2836 (A0A4R7FEH4)
  (R)-pantoate + NADP(+) = 2-dehydropantoate + NADPH + H(+) [RHEA:16233]

Sub-pathway: (R)-pantothenate from (R)-pantoate and beta-alanine
Step 1 of 1: pantoate--beta-alanine ligase (AMP-forming) (EC 6.3.2.1). Genes: panC (CLV52_0574, A0A4R7FQJ7)
  (R)-pantoate + beta-alanine + ATP = (R)-pantothenate + AMP + diphosphate + H(+) [RHEA:10912]
